One subsystem of AGORA2 Enterococcus faecalis ERR1203921, a genome-scale metabolic model of Enterococcus faecalis ERR1203921, version 2.01: 11 reactions and 9 genes.

1. NAD Kinase, EC 2.7.1.23
   ATP + NAD+ → ADP + H+ + NADP+  (cytosol)
   Genes: ERR1203921.contigs.RAST.CDS.2464

2. NAD kinase (dTTP), EC 2.7.1.23
   dTTP + NAD+ → dTDP + H+ + NADP+  (cytosol)
   Genes: ERR1203921.contigs.RAST.CDS.2464

3. NADH peroxidase
   Hydrogen peroxide + H+ + NADH → 2 H2O + NAD+  (cytosol)
   Genes: ERR1203921.contigs.RAST.CDS.2863

4. Purine-Nucleoside Phosphorylase, EC 2.4.2.-, 2.4.2.1
   phosphate + N-Ribosylnicotinamide ⇌ H+ + Nicotinamide + alpha-D-Ribose 1-phosphate  (cytosol)
   Genes: (ERR1203921.contigs.RAST.CDS.1922 or ERR1203921.contigs.RAST.CDS.1923) or ERR1203921.contigs.RAST.CDS.1923

5. nicotinamidase, EC 3.5.1.19
   H2O + Nicotinamide → Nicotinate + Ammonium  (cytosol)
   Genes: ERR1203921.contigs.RAST.CDS.1136

6. NAPRTase, EC 2.4.2.11
   H+ + Nicotinate + 5-Phospho-alpha-D-ribose 1-diphosphate → Nicotinate D-ribonucleotide + Diphosphate  (cytosol)
   Genes: ERR1203921.contigs.RAST.CDS.2424

7. Nicotinate-Nucleotide Adenylyltransferase, EC 2.7.7.1, 2.7.7.18
   ATP + H+ + Nicotinate D-ribonucleotide → Deamino-NAD+ + Diphosphate  (cytosol)
   Genes: ERR1203921.contigs.RAST.CDS.1003

8. NAD synthase (nh3), EC 6.3.1.5, 6.3.5.1
   ATP + Deamino-NAD+ + Ammonium → AMP + H+ + NAD+ + Diphosphate  (cytosol)
   Genes: ERR1203921.contigs.RAST.CDS.2423

9. Nicotinate-nucleotide dimethylbenzimidazole phosphoribosyltransferase, EC 2.4.2.21
   5,6-Dimethylbenzimidazole + Nicotinate D-ribonucleotide → N1-(5-Phospho-alpha-D-ribosyl)-5,6-dimethylbenzimidazole + H+ + Nicotinate  (cytosol)

10. nucleotide phosphatase, EC 2.4.2.1
   H+ + Nicotinate + alpha-D-Ribose 1-phosphate ⇌ Nicotinate D-ribonucleoside + phosphate  (cytosol)
   Genes: ERR1203921.contigs.RAST.CDS.1923 or ERR1203921.contigs.RAST.CDS.1922

11. Nicotinate D-Ribonucleotide Phosphohydrolase, EC 3.1.3.-, 3.1.3.5
   H2O + Nicotinate D-ribonucleotide → Nicotinate D-ribonucleoside + phosphate  (cytosol)
   Genes: ERR1203921.contigs.RAST.CDS.409

Genes: ERR1203921.contigs.RAST.CDS.2464, ERR1203921.contigs.RAST.CDS.2423, ERR1203921.contigs.RAST.CDS.2424, ERR1203921.contigs.RAST.CDS.1136, ERR1203921.contigs.RAST.CDS.1003, ERR1203921.contigs.RAST.CDS.1923, ERR1203921.contigs.RAST.CDS.1922, ERR1203921.contigs.RAST.CDS.2863, ERR1203921.contigs.RAST.CDS.409

Subsystem: NAD metabolism